# Alg3
Organism: Rattus norvegicus (translated from human by orthology)
Identifier: M0R7D2

Regulation collected from pathway and interaction resources:
- A6HC66 regulates transcription of Alg3 [HTRIdb; PMID 19828020]
- Binding partners, no direction known: A0A0G2K331 [HINT, IntAct; PMID 25910212, 29547901, 21516116, 31515488]; A6HRZ3 [KEGG]; Avpr2 [KEGG]; Cpn2 [KEGG]; Cyp11b2l1 [KEGG]; Fgf23 [KEGG]; Star [KEGG]